Path2Models BMID000000142314: Fatty acid degradation
Organism: Candidatus Methylomirabilis oxyfera
11 reactions and 6 genes.
The model assigns no subsystems; reactions are grouped by the KEGG pathway of their KEGG reaction, so a group may be only a fragment of its pathway. Arrows are two-way because the pipeline did not curate directions.

reaction | equation | compartment | EC | gene rule | PMID
(S)-3-Hydroxybutanoyl-CoA:NAD+ oxidoreductase | H(+) + NADH(2-) + acetoacetyl-CoA(4-) <=> (S)-3-hydroxybutanoyl-CoA(4-) + NAD(+) | intracellular | 1.1.1.157, 1.1.1.211, 1.1.1.35 | DAMO_1230 or DAMO_2551 | -
(S)-hydroxyhexanoyl-CoA:NAD+ oxidoreductase | H(+) + NADH(2-) + 3-oxohexanoyl-CoA <=> (S)-3-hydroxyhexanoyl-CoA + NAD(+) | intracellular | 1.1.1.211, 1.1.1.35 | DAMO_1230 | -
(S)-hydroxyoctanoyl-CoA:NAD+ oxidoreductase | H(+) + NADH(2-) + 3-oxooctanoyl-CoA <=> (S)-3-hydroxyoctanoyl-CoA + NAD(+) | intracellular | 1.1.1.211, 1.1.1.35 | DAMO_1230 | -
(S)-hydroxydecanoyl-CoA:NAD+ oxidoreductase | H(+) + NADH(2-) + 3-oxodecanoyl-CoA <=> (S)-3-hydroxydecanoyl-CoA + NAD(+) | intracellular | 1.1.1.211, 1.1.1.35 | DAMO_1230 | -
(S)-3-hydroxydodecanoyl-CoA:NAD+ oxidoreductase | H(+) + NADH(2-) + 3-oxolauroyl-CoA <=> (S)-3-hydroxylauroyl-CoA + NAD(+) | intracellular | 1.1.1.211, 1.1.1.35 | DAMO_1230 | -
primary_alcohol:NAD+ oxidoreductase | H(+) + NADH(2-) + aldehyde <=> NAD(+) + a primary alcohol | intracellular | 1.1.1.1, 1.1.1.71 | DAMO_2995 | -
(S)-3-Hydroxytetradecanoyl-CoA:NAD+ oxidoreductase | H(+) + NADH(2-) + 3-oxotetradecanoyl-CoA <=> (S)-3-hydroxytetradecanoyl-CoA + NAD(+) | intracellular | 1.1.1.211, 1.1.1.35 | DAMO_1230 | -
(S)-3-Hydroxyhexadecanoyl-CoA:NAD+ oxidoreductase | H(+) + NADH(2-) + 3-oxopalmitoyl-CoA(4-) <=> NAD(+) + (S)-3-hydroxypalmitoyl-CoA | intracellular | 1.1.1.211, 1.1.1.35 | DAMO_1230 | -
butanoyl-CoA:acetyl-CoA C-butanoyltransferase | CoA + 3-oxohexanoyl-CoA <=> acetyl-CoA(4-) + butanoyl-CoA | intracellular | 2.3.1.155, 2.3.1.16, 2.3.1.9 | DAMO_0652 or DAMO_0683 | -
Acetyl-CoA:acetyl-CoA C-acetyltransferase | CoA + acetoacetyl-CoA(4-) <=> 2 acetyl-CoA(4-) | intracellular | 2.3.1.16, 2.3.1.9 | DAMO_0652 or DAMO_0683 | -
Palmitate:CoA ligase (AMP-forming) | diphosphate(3-) + AMP + palmitoyl-CoA <=> palmitate + CoA + ATP | intracellular | 6.2.1.12, 6.2.1.3 | DAMO_2604 | -

Genes: DAMO_1230, DAMO_2551, DAMO_0652, DAMO_0683, DAMO_2995, DAMO_2604